# Two-component system - Gymnodinialimonas sp. 57CJ19
KEGG pathway gyj02020
Organism: Gymnodinialimonas sp. 57CJ19 (Prokaryotes > Bacteria > Alphaproteobacteria > Gymnodinialimonas)
Genes are placed on KEGG's reference pathway by orthology. The organism may not use every step.
Class: Environmental Information Processing > Signal transduction

Two-component signal transduction systems enable bacteria to sense, respond, and adapt to changes in their environment or in their intracellular state. Each two-component system consists of a sensor protein-histidine kinase (HK) and a response regulator (RR). In the prototypical two-component pathway, the sensor HK phosphorylates its own conserved His residue in response to a signal(s) in the environment. Subsequently, the phosphoryl group of HK is transferred onto a specific Asp residue on the RR. The activated RR can then effect changes in cellular physiology, often by regulating gene expression. Two-component pathways thus often enable cells to sense and respond to stimuli by inducing changes in transcription.

[Interactions and regulation (reference wiring, genes placed by orthology)]
Orthophosphate is linked to AADW23_13395 [phoR] (relation type not given).
AADW23_13395 [phoR] activates phoB by phosphorylation.
Potassium cation is linked to AADW23_11845 [envZ] (relation type not given).
AADW23_11845 [envZ] activates AADW23_03370 [ompR] by phosphorylation.
AADW23_08175 [tctE] activates AADW23_08180 [tctD] by phosphorylation.
AADW23_08180 [tctD] induces expression of AADW23_08195 [tctA] group (AADW23_08195 [tctA], AADW23_12515 [tctA], AADW23_14665 [tctA], AADW23_16560 [tctA]), AADW23_08190 [tctB]/AADW23_14670 [tctB] and AADW23_08185 [tctC].
AADW23_01020 [glnD] activates AADW23_02675 [glnB]/AADW23_16600 [glnB].
AADW23_02675 [glnB]/AADW23_16600 [glnB] activates AADW23_13185 [glnL].
AADW23_13185 [glnL] activates AADW23_13190 [glnG] by phosphorylation.
AADW23_13190 [glnG] induces expression of glnA group (glnA, AADW23_16830 [glnA], AADW23_18570 [glnA], AADW23_18580 [glnA]).
Nitrogen is linked to AADW23_13185 [glnL] and AADW23_13195 [ntrY] (relation type not given).
AADW23_13195 [ntrY] activates AADW23_13200 [ntrX] by phosphorylation.
Succinate/(S)-Malate/L-Aspartate is linked to AADW23_14345 [dctB]/AADW23_14495 [dctB] (relation type not given).
AADW23_14345 [dctB]/AADW23_14495 [dctB] activates AADW23_14350 [dctD] by phosphorylation.
AADW23_05345 [chvG] activates AADW23_05340 [chvI] by phosphorylation.
The complex of AADW23_16270 [cheA] + AADW23_08515 [mcp]/AADW23_13135 [mcp]/AADW23_17715 [mcp] + AADW23_16265 [cheW] activates AADW23_16255 [cheY]/AADW23_16275 [cheY] and AADW23_16285 [cheB]/AADW23_14600 [cheBR] by phosphorylation.
AADW23_16285 [cheB]/AADW23_14600 [cheBR] inhibits AADW23_08515 [mcp]/AADW23_13135 [mcp]/AADW23_17715 [mcp] by demethylation.
AADW23_16260 [cheR]/AADW23_14600 [cheBR] activates AADW23_08515 [mcp]/AADW23_13135 [mcp]/AADW23_17715 [mcp] by methylation.
AADW23_14895 [cckA] activates AADW23_13865 [chpT] by phosphorylation.
AADW23_13865 [chpT] activates AADW23_14200 [ctrA] by phosphorylation.
AADW23_09780 [pleD] is linked to 3',5'-Cyclic diGMP (relation type not given).
AI-2 is linked to AADW23_10295 [luxP] (relation type not given).
AADW23_02695 [regB] activates AADW23_02735 [regA] by phosphorylation.
AADW23_02735 [regA] induces expression of AADW23_01755 [CYC]/AADW23_03540 [CYC], petA, AADW23_04280 [CYTB], AADW23_04285 [CYC1], ccoN, ccoO, AADW23_01715 [ccoQ], ccoP, AADW23_06335 [cydA] and AADW23_06340 [cydB].

[Genes]
AADW23_13395: ATP-binding protein [K07636; EC 2.7.13.3]
phoB (AADW23_13365): (GenBank) phosphate regulon transcriptional regulator PhoB [K07657]
AADW23_03990: phosphate ABC transporter substrate-binding/OmpA family protein [K02040]
AADW23_13390: substrate-binding domain-containing protein [K02040]
AADW23_11845: ATP-binding protein [K07638; EC 2.7.13.3]
AADW23_03370: response regulator [K07659]
AADW23_09580: Do family serine endopeptidase [K04771; EC 3.4.21.107]
uraH (AADW23_13040): (GenBank) hydroxyisourate hydrolase [K07127; EC 3.5.2.17]
msrP (AADW23_02330): (GenBank) protein-methionine-sulfoxide reductase catalytic subunit MsrP [K07147; EC 1.8.-.-]
msrQ (AADW23_02320): (GenBank) protein-methionine-sulfoxide reductase heme-binding subunit MsrQ [K17247]
AADW23_08175: sensor histidine kinase [K07649; EC 2.7.13.3]
AADW23_08180: response regulator transcription factor [K07774]
AADW23_08195: tripartite tricarboxylate transporter permease [K07793]
AADW23_12515: tripartite tricarboxylate transporter permease [K07793]
AADW23_14665: tripartite tricarboxylate transporter permease [K07793]
AADW23_16560: tripartite tricarboxylate transporter permease [K07793]
AADW23_08190: tripartite tricarboxylate transporter TctB family protein [K07794]
AADW23_14670: tripartite tricarboxylate transporter TctB family protein [K07794]
AADW23_08185: tripartite tricarboxylate transporter substrate binding protein [K07795]
ctaA (AADW23_13835): (GenBank) heme A synthase [K02259; EC 1.17.99.9]
dnaA (AADW23_02960): (GenBank) chromosomal replication initiator protein DnaA [K02313]
AADW23_05345: sensor histidine kinase [K14980; EC 2.7.13.3]
AADW23_05340: response regulator transcription factor [K14981]
AADW23_02235: FAD-binding protein [K00244; EC 1.3.5.1]
AADW23_02220: 2Fe-2S iron-sulfur cluster-binding protein [K00245; EC 1.3.5.1]
AADW23_02225: succinate dehydrogenase [K00246]
sdhC (AADW23_02230): (GenBank) succinate dehydrogenase, cytochrome b556 subunit [K00247]
AADW23_05740: autoinducer binding domain-containing protein [K07782]
AADW23_09890: fatty acid desaturase [K10255; EC 1.14.19.23, 1.14.19.45]
AADW23_10810: fatty acid desaturase [K10255; EC 1.14.19.23, 1.14.19.45]
AADW23_00285: hypothetical protein [K02651]
AADW23_00300: hypothetical protein [K02651]
AADW23_12310: Flp family type IVb pilin [K02651]
cpaB (AADW23_00305): (GenBank) Flp pilus assembly protein CpaB [K02279]
AADW23_00310: type II and III secretion system protein family protein [K02280]
AADW23_00320: AAA family ATPase [K02282]
AADW23_12305: hypothetical protein [K02282]
AADW23_00325: CpaF family protein [K02283; EC 7.4.2.8]
AADW23_12300: CpaF family protein [K02283; EC 7.4.2.8]
AADW23_00330: type II secretion system F family protein [K12510]
AADW23_12295: type II secretion system F family protein [K12510]
AADW23_00335: type II secretion system F family protein [K12511]
AADW23_12290: type II secretion system F family protein [K12511]
AADW23_12280: hypothetical protein [K27080]
AADW23_01020: [protein-PII] uridylyltransferase [K00990; EC 2.7.7.59]
AADW23_02675: P-II family nitrogen regulator [K04751]
AADW23_16600: P-II family nitrogen regulator [K04751]
AADW23_13185: ATP-binding protein [K07708; EC 2.7.13.3]
AADW23_13190: response regulator [K07712]
glnA (AADW23_16605): (GenBank) type I glutamate--ammonia ligase [K01915; EC 6.3.1.2]
AADW23_16830: glutamine synthetase family protein [K01915; EC 6.3.1.2]
AADW23_18570: glutamine synthetase family protein [K01915; EC 6.3.1.2]
AADW23_18580: glutamine synthetase family protein [K01915; EC 6.3.1.2]
AADW23_13195: PAS domain-containing sensor histidine kinase [K13598; EC 2.7.13.3]
AADW23_13200: sigma-54 dependent transcriptional regulator [K13599]
AADW23_02650: acetyl-CoA C-acyltransferase [K00626; EC 2.3.1.9]
AADW23_03870: acetyl-CoA C-acyltransferase family protein [K00626; EC 2.3.1.9]
AADW23_05150: acetyl-CoA C-acetyltransferase [K00626; EC 2.3.1.9]
AADW23_09205: acetyl-CoA C-acyltransferase [K00626; EC 2.3.1.9]
AADW23_09985: acetyl-CoA C-acetyltransferase [K00626; EC 2.3.1.9]
AADW23_14345: ATP-binding protein [K10125; EC 2.7.13.3]
AADW23_14495: ATP-binding protein [K10125; EC 2.7.13.3]
AADW23_14350: sigma-54 dependent transcriptional regulator [K10126]
AADW23_16260: protein-glutamate O-methyltransferase [K00575; EC 2.1.1.80]
AADW23_14600: chemotaxis protein CheB [K13924; EC 2.1.1.80, 3.1.1.61]
AADW23_08515: methyl-accepting chemotaxis protein [K03406]
AADW23_13135: methyl-accepting chemotaxis protein [K03406]
AADW23_17715: methyl-accepting chemotaxis protein [K03406]
AADW23_16265: chemotaxis protein CheW [K03408]
AADW23_16270: chemotaxis protein CheA [K03407; EC 2.7.13.3]
AADW23_16255: response regulator [K03413]
AADW23_16275: response regulator [K03413]
AADW23_16285: CheB methylesterase domain-containing protein [K03412; EC 3.1.1.61, 3.5.1.44]
AADW23_09780: diguanylate cyclase [K02488; EC 2.7.7.65]
AADW23_14895: ATP-binding protein [K13587; EC 2.7.13.3]
AADW23_13865: histidine phosphotransferase family protein [K13588]
AADW23_14200: response regulator transcription factor [K13584]
AADW23_10295: substrate-binding domain-containing protein [K10910]
AADW23_06105: TRAP transporter substrate-binding protein [K11688]
dctP (AADW23_06660): (GenBank) TRAP transporter substrate-binding protein DctP [K11688]
dctP (AADW23_07375): (GenBank) TRAP transporter substrate-binding protein DctP [K11688]
dctP (AADW23_09235): (GenBank) TRAP transporter substrate-binding protein DctP [K11688]
AADW23_10140: C4-dicarboxylate TRAP transporter substrate-binding protein [K11688]
AADW23_12170: twin-arginine translocation signal domain-containing protein [K11688]
AADW23_12260: TRAP transporter substrate-binding protein [K11688]
dctP (AADW23_12530): (GenBank) TRAP transporter substrate-binding protein DctP [K11688]
AADW23_14765: TRAP transporter substrate-binding protein [K11688]
AADW23_16820: TRAP transporter substrate-binding protein [K11688]
AADW23_06110: TRAP transporter small permease [K11689]
AADW23_06665: TRAP transporter small permease subunit [K11689]
AADW23_06895: TRAP transporter small permease subunit [K11689]
AADW23_07380: TRAP transporter small permease subunit [K11689]
AADW23_09240: TRAP transporter small permease [K11689]
AADW23_10145: TRAP transporter small permease [K11689]
AADW23_12270: TRAP transporter small permease [K11689]
AADW23_14775: TRAP transporter small permease [K11689]
AADW23_16815: TRAP transporter small permease subunit [K11689]
AADW23_06115: TRAP transporter large permease [K11690]
AADW23_06670: TRAP transporter large permease [K11690]
AADW23_07385: TRAP transporter large permease [K11690]
AADW23_09245: TRAP transporter large permease [K11690]
AADW23_10150: TRAP transporter large permease [K11690]
AADW23_12265: TRAP transporter large permease [K11690]
AADW23_14770: TRAP transporter large permease [K11690]
AADW23_16810: TRAP transporter large permease [K11690]
AADW23_02695: ActS/PrrB/RegB family redox-sensitive histidine kinase [K15011; EC 2.7.13.3]
AADW23_02735: ActR/PrrA/RegA family redox response regulator transcription factor [K15012]
petA (AADW23_04275): (GenBank) ubiquinol-cytochrome c reductase iron-sulfur subunit [K00411; EC 7.1.1.8]
petA (AADW23_06985): (GenBank) ubiquinol-cytochrome c reductase iron-sulfur subunit [K00411; EC 7.1.1.8]
AADW23_04280: cytochrome b N-terminal domain-containing protein [K00412]
AADW23_04285: cytochrome c1 [K00413]
AADW23_01755: cytochrome c family protein [K08738]
AADW23_03540: cytochrome C [K08738]
ccoN (AADW23_01725): (GenBank) cytochrome-c oxidase, cbb3-type subunit I [K00404; EC 7.1.1.9]
ccoO (AADW23_01720): (GenBank) cytochrome-c oxidase, cbb3-type subunit II [K00405]
AADW23_01715: cbb3-type cytochrome c oxidase subunit 3 [K00407]
ccoP (AADW23_01710): (GenBank) cytochrome-c oxidase, cbb3-type subunit III [K00406]
AADW23_06335: cytochrome ubiquinol oxidase subunit I [K00425; EC 7.1.1.7]
AADW23_06340: cytochrome d ubiquinol oxidase subunit II [K00426; EC 7.1.1.7]
AADW23_07545: TolC family protein [K12340]
AADW23_17235: TolC family outer membrane protein [K12340]
AADW23_03300: polysaccharide biosynthesis/export family protein [K01991]
AADW23_07905: polysaccharide biosynthesis/export family protein [K01991]
AADW23_08480: polysaccharide biosynthesis/export family protein [K01991]
wecB (AADW23_04120): (GenBank) UDP-N-acetylglucosamine 2-epimerase (non-hydrolyzing) [K01791; EC 5.1.3.14]
wecC (AADW23_04125): (GenBank) UDP-N-acetyl-D-mannosamine dehydrogenase [K02472; EC 1.1.1.336]
